# Cell cycle organisation > DNA replication > preinitiation > MCM replicative DNA helicase complex > component MCM6

Organism: Medicago truncatula
Source: MapMan bin assignment (PLAZA 5.0)

Genes assigned to this bin (2):
- Medtr2g437540
- Medtr8g090000

Identifier: 13.2.1.2.5
Parent bin: Cell cycle organisation > DNA replication > preinitiation > MCM replicative DNA helicase complex
